Glycolysis in Sodaliphilus pleomorphus

Class: Carbohydrate degradation. Proteins placed by automatic annotation (unreviewed entries).

Sub-pathway: D-glyceraldehyde 3-phosphate and glycerone phosphate from D-glucose
Step 2 of 4: glucose-6-phosphate isomerase (EC 5.3.1.9). Genes: pgi (FYJ29_04440, A0A6L5XDQ6)
  alpha-D-glucose 6-phosphate = beta-D-fructose 6-phosphate [RHEA:11816]
Step 3 of 4: diphosphate--fructose-6-phosphate 1-phosphotransferase (EC 2.7.1.90). Genes: pfp (FYJ29_04835, A0A6L5XA20)
  beta-D-fructose 6-phosphate + diphosphate = beta-D-fructose 1,6-bisphosphate + phosphate + H(+) [RHEA:13613]
Step 3 of 4: 6-phosphofructokinase (EC 2.7.1.11). Genes: pfkA (FYJ29_13240, A0A6L5XGU9)
  beta-D-fructose 6-phosphate + ATP = beta-D-fructose 1,6-bisphosphate + ADP + H(+) [RHEA:16109]

Sub-pathway: D-glyceraldehyde 3-phosphate from glycerone phosphate
Step 1 of 1: triose-phosphate isomerase (EC 5.3.1.1). Genes: tpiA (FYJ29_06435, A0A6L5XDY9)
  D-glyceraldehyde 3-phosphate = dihydroxyacetone phosphate [RHEA:18585]

Sub-pathway: pyruvate from D-glyceraldehyde 3-phosphate
Step 2 of 5: phosphoglycerate kinase (EC 2.7.2.3). Genes: pgk (FYJ29_08880, A0A6L5XES6)
  (2R)-3-phosphoglycerate + ATP = (2R)-3-phospho-glyceroyl phosphate + ADP [RHEA:14801]
Step 3 of 5: phosphoglycerate mutase (2,3-diphosphoglycerate-dependent) (EC 5.4.2.11); phosphoglycerate mutase (2,3-diphosphoglycerate-independent) (EC 5.4.2.12). Genes: gpmI (FYJ29_06810, A0A6L5XD26)
  (2R)-2-phosphoglycerate = (2R)-3-phosphoglycerate [RHEA:15901]
Step 4 of 5: phosphopyruvate hydratase (EC 4.2.1.11). Genes: eno (FYJ29_04780, A0A6L5X9P3)
  (2R)-2-phosphoglycerate = phosphoenolpyruvate + H2O [RHEA:10164]
Step 5 of 5: pyruvate kinase (EC 2.7.1.40). Genes: pyk (FYJ29_11100, A0A6L5XFM1)
  pyruvate + ATP = phosphoenolpyruvate + ADP + H(+) [RHEA:18157]
